Others in Pseudomonas aeruginosa PA7
Subsystem of AGORA2 Pseudomonas aeruginosa PA7, a genome-scale metabolic model of Pseudomonas aeruginosa PA7, version 2.01. It holds 6 reactions and 14 genes.
Reactions are grouped by the subsystem they have in other AGORA2 strains.

reaction | equation | compartment | EC | gene rule | PMID
NG,NG-Dimethyl-L-arginine dimethylamidohydrolase | NG,NG-Dimethyl-L-arginine + H2O <=> L-citrulline + Dimethylamine | cytoplasm | 3.5.3.18 | PSPA7_RS19870 | -
Malonate decarboxylase | Malonate + H+ => Acetate + CO2 | cytoplasm | 4.1.1.89 | unknown gene and PSPA7_RS01370 and unknown gene and PSPA7_RS01380 and PSPA7_RS01385 and PSPA7_RS01390 and unknown gene | -
Protein arginine iminohydrolase | L-Arginyl-Protein + H2O + H+ <=> Ammonium + Protein L-citrulline | cytoplasm | - | PSPA7_RS18165 | -
NADPH protein-disulfide oxidoreductase | NADP+ + Protein dithiol <=> H+ + NADPH + Protein disulfide | cytoplasm | - | PSPA7_RS13190 or PSPA7_RS05055 or PSPA7_RS26575 | -
triphosphoribosyl-dephospho-CoA synthase | ATP + Dephospho-CoA + H+ <=> Adenine + 2-(5-triphosphoribosyl)-3-dephospho-CoA | cytoplasm | - | PSPA7_RS02395 or PSPA7_RS25250 or upp [WP_012077374.1] | -
Peptide-methionine thioredoxin-disulfide S-oxidoreductase | H2O + Peptide-L-methionine + Oxidized thioredoxin <=> Peptide-L-methionine (R)-S-oxide + Reduced thioredoxin | cytoplasm | - | PSPA7_RS11155 or PSPA7_RS00620 | -

Genes: PSPA7_RS19870, PSPA7_RS01370, PSPA7_RS01380, PSPA7_RS01385, PSPA7_RS01390, PSPA7_RS18165, PSPA7_RS13190, PSPA7_RS05055, PSPA7_RS26575, PSPA7_RS02395, PSPA7_RS25250, upp, PSPA7_RS11155, PSPA7_RS00620